Nonribosomal peptide structures - Brevibacillus parabrevis
KEGG pathway bpab01054
Organism: Brevibacillus parabrevis (Prokaryotes > Bacteria > Bacilli > Brevibacillus)
Genes are placed on KEGG's reference pathway by orthology. The organism may not use every step.
Class: Metabolism > Metabolism of terpenoids and polyketides

## Genes
- PSE45_14525: non-ribosomal peptide synthetase [K16122]
- PSE45_14520: amino acid adenylation domain-containing protein [K16123]
